Sec pathway in Pseudobutyrivibrio xylanivorans MA3014

Genome GCF_008935055.1 (Clostridia); 6 of 9 orthologous groups present.

- SecA, Preprotein translocase subunit SecA (COG0653): FXF36_RS03880 (WP_151622563.1, 856 aa), FXF36_RS10350 (WP_151623813.1, 782 aa)
- SecG, Protein translocase subunit SecG (COG1314): FXF36_RS12990 (WP_090416464.1, 80 aa)
- SecY, Preprotein translocase subunit SecY (COG0201): FXF36_RS07765 (WP_151623225.1, 437 aa), FXF36_RS10335 (WP_151623807.1, 381 aa)
- Srp, Signal recognition particle GTPase Srp/Ffh (COG0541): FXF36_RS12015 (WP_151624404.1, 446 aa)
- FtsY, Signal recognition particle GTPase FtsY (COG0552): FXF36_RS12000 (WP_151624398.1, 309 aa)
- YidC, Membrane protein insertase Oxa1/YidC/SpoIIIJ (COG0706): FXF36_RS04510 (WP_243143574.1, 424 aa)
Not found in this genome: SecB (COG1952), SecE (COG0690), Oxa1 (COG1422)
